MapMan bin: Protein modification > phosphorylation > TKL protein kinase superfamily > protein kinase (LRR-XV)
Species: Avicennia marina
Database: MapMan bin assignment (PLAZA 5.0)
Identifier: 18.4.1.15
Parent bin: Protein modification > phosphorylation > TKL protein kinase superfamily

Genes assigned to this bin (3):
- MSTRG.1665
- MSTRG.15450
- MSTRG.2996
